# alpha-Linolenic acid metabolism - Halobacillus naozhouensis
KEGG pathway hnz00592
Organism: Halobacillus naozhouensis (Prokaryotes > Bacteria > Bacilli > Halobacillus)
Genes are placed on KEGG's reference pathway by orthology. The organism may not use every step.
Class: Metabolism > Lipid metabolism

Reactions
  3-Oxo-OPC8-CoA => OPC6-CoA. OPC6-CoA + Acetyl-CoA <=> CoA + 3-Oxo-OPC8-CoA (R07891, EC 2.3.1.16). Catalysed by acetyl-CoA acyltransferase: P9989_14945, P9989_20550.
  3-Oxo-OPC6-CoA => OPC4-CoA. OPC4-CoA + Acetyl-CoA <=> CoA + 3-Oxo-OPC6-CoA (R07895, EC 2.3.1.16). Catalysed by acetyl-CoA acyltransferase: P9989_14945, P9989_20550.
  3-Oxo-OPC4-CoA => (+)-7-Isojasmonic acid CoA. (+)-7-Isojasmonic acid CoA + Acetyl-CoA <=> CoA + 3-Oxo-OPC4-CoA (R07899, EC 2.3.1.16). Catalysed by acetyl-CoA acyltransferase: P9989_14945, P9989_20550.
